Organism: Pelagivirga sediminicola. Proteins placed by automatic annotation (unreviewed entries).

Sub-pathway: glycine from L-serine
Step 1 of 1: glycine hydroxymethyltransferase (EC 2.1.2.1). Genes: glyA (DC366_04995, A0A2T7G9M2)
  (6R)-5,10-methylene-5,6,7,8-tetrahydrofolate + glycine + H2O = (6S)-5,6,7,8-tetrahydrofolate + L-serine [RHEA:15481]

Pathway: glycine biosynthesis (amino-acid biosynthesis) in Pelagivirga sediminicola.
